Lysine degradation in Mycobacterium paragordonae
Subsystem of 1389713.6 (emmamglass/ProbioticsAndWomensHealth), a genome-scale metabolic model of Mycobacterium paragordonae. It holds 8 reactions and 24 genes.
The model file names no subsystems; reactions are grouped by the subsystem or pathway that their identifiers have in BiGG, VMH, KEGG or MetaCyc, so a group may be only a fragment of its pathway.
Gene identifiers with a prefix, such as mabb:MASS_0271, appear to be sequence matches in KEGG and can belong to other species.

- L-Pipecolate + NAD <-> delta1-Piperideine-2-carboxylate + NADH + H+ in the cytosol. L-Pipecolate:NAD+ 2-oxidoreductase (EC 1.5.1.1, 1.5.1.21), encoded by mabb:MASS_0271.
- NADP + L-Pipecolate <-> NADPH + H+ + delta1-Piperideine-2-carboxylate in the cytosol. L-Pipecolate:NADP+ 2-oxidoreductase (EC 1.5.1.1, 1.5.1.21), encoded by mabb:MASS_0271.
- 2,5-Diaminohexanoate + H2O + NAD <-> 2-Amino-5-oxohexanoate + NH3 + NADH + H+ in the cytosol. 2,5-Diaminohexanoate:NAD+ oxidoreductase (deaminating) (EC 1.4.1.12), encoded by mfj:MFLOJ_25310 or mkn:MKAN_08225 or mmi:MMAR_4582 or mkm:Mkms_3786 or mli:MULP_03623 or myo:OEM_03200 or mav:MAV_4999 or mgi:Mflv_0926 or mthn:4412656_03801 or mpa:MAP_3576 or mdu:MDUV_00200 or mfj:MFLOJ_58450 or mir:OCQ_15750 or mfj:MFLOJ_38680.
- H2O + NADP + 2,5-Diaminohexanoate <-> NADPH + NH3 + H+ + 2-Amino-5-oxohexanoate in the cytosol. 2,5-Diaminohexanoate:NADP+ oxidoreductase (deaminating) (EC 1.4.1.12), encoded by mfj:MFLOJ_25310 or mkn:MKAN_08225 or mmi:MMAR_4582 or mkm:Mkms_3786 or mli:MULP_03623 or myo:OEM_03200 or mav:MAV_4999 or mgi:Mflv_0926 or mthn:4412656_03801 or mpa:MAP_3576 or mdu:MDUV_00200 or mfj:MFLOJ_58450 or mir:OCQ_15750 or mfj:MFLOJ_38680.
- 5-Oxopentanoate + H2O + NAD <-> Glutarate + NADH + 2 H+ in the cytosol. glutarate-semialdehyde:NAD+ oxidoreductase (EC 1.2.1.20), encoded by mnv:MNVI_19830 or mpa:MAP_3673c or mit:OCO_29010.
- NADPH + O2 + L-Lysine -> H2O + NADP + N6-Hydroxy-L-lysine in the cytosol. L-lysine 6-monooxygenase (NADPH) (EC 1.14.13.59), encoded by mets:DK389_06835 or spoi:IMCC21906_00377.
- N6-Hydroxy-L-lysine + Acetyl-CoA -> N6-Acetyl-N6-hydroxylysine + CoA in the cytosol. Acetyl-CoA:N6-hydroxy-L-lysine 6-acetyltransferase (EC 2.3.1.102), encoded by chro:CXB49_00475 or myo:OEM_28060 or pam:PANA_0350.
- gamma-butyrobetaine + O2 + 2-Oxoglutarate -> D-Carnitine + CO2 + Succinate in the cytosol. 4-Trimethylammoniobutanoate,2-oxoglutarate:oxygen oxidoreductase (3-hydroxylating) (EC 1.14.11.1), encoded by scu:SCE1572_11510.